Molybdopterin biosynthesis in Candidatus Methanodesulfokora washburnensis

Class: Cofactor biosynthesis. Proteins placed by automatic annotation (unreviewed entries).

Member: GTP 3',8-cyclase (EC 4.1.99.22). Genes: moaA (D6D85_15040, A0A3R9RKA7)
  GTP + AH2 + S-adenosyl-L-methionine = (8S)-3',8-cyclo-7,8-dihydroguanosine 5'-triphosphate + 5'-deoxyadenosine + L-methionine + A + H(+) [RHEA:49576]
Other members. Genes: D6D85_15860 (A0A3R9PE55), D6D85_15855 (A0A3R9PSK9), moaC (D6D85_15045, A0A3R9R0T9)
